Gut microbiome atlas model msp_0417: Histidine metabolism
Organism: unclassified Alistipes (metagenomic species pangenome msp_0417)
11 reactions.
The model file names no subsystems; reactions are grouped by the subsystem or pathway that their identifiers have in BiGG, VMH, KEGG or MetaCyc, so a group may be only a fragment of its pathway.

1. 4-imidazolone-5-propanoate amidohydrolase (rxn01642), EC 3.5.2.7
   H2O + 4-Imidazolone-5-propanoate → N-Formimino-L-glutamate  (cytosol)

2. 5-Formiminotetrahydrofolate:L-glutamate N-formiminotransferase (rxn01641), EC 2.1.2.5
   L-Glutamate + 5-Formiminotetrahydrofolate ⇌ Tetrahydrofolate + N-Formimino-L-glutamate  (cytosol)

3. 4,5-Dihydro-4-oxo-5-imidazolepropanoate hydro-lyase (rxn02085), EC 4.2.1.49
   4-Imidazolone-5-propanoate → H2O + Urocanate  (cytosol)

4. L-Histidine ammonia-lyase (rxn00867), EC 4.3.1.3
   L-Histidine ⇌ NH3 + Urocanate  (cytosol)

5. L-Histidinol-phosphate phosphohydrolase (rxn02160), EC 3.1.3.15
   H2O + L-histidinol-phosphate → Phosphate + H+ + L-Histidinol  (cytosol)

6. 5-Amino-2-oxopentanoate:2-oxoglutarate aminotransferase (rxn02320), EC 2.6.1.9
   2-Oxoglutarate + L-histidinol-phosphate ⇌ L-Glutamate + imidazole acetol-phosphate  (cytosol)

7. Imidazole acetaldehyde:NAD+ oxidoreductase (rxn02853), EC 1.2.1.3
   H2O + NAD + Imidazole acetaldehyde → NADH + 2 H+ + 4-Imidazoleacetate  (cytosol)

8. Imidazole-glycerol-3-phosphate synthase (rxn03135), EC 2.4.2.-, 4.1.3.-, 4.3.2.10
   L-Glutamine + phosphoribulosylformimino-AICAR-phosphate → L-Glutamate + H+ + D-erythro-imidazol-glycerol-phosphate + AICAR  (cytosol)

9. L-Histidine:beta-alanine ligase (AMP-forming) (rxn00864), EC 6.3.2.11
   ATP + beta-Alanine + L-Histidine → PPi + AMP + Carnosine  (cytosol)

10. Nalpha-(beta-alanyl)-L-histidine hydrolase (rxn00865), EC 3.4.13.3, 3.4.13.20
   H2O + Carnosine ⇌ beta-Alanine + L-Histidine  (cytosol)

11. N(pai)-Methyl-L-histidine:beta-alanine ligase (AMP-forming) (rxn02352), EC 3.4.13.20, 6.3.2.11
   ATP + beta-Alanine + 1-Methylhistidine → PPi + AMP + Anserine  (cytosol)